Glutathione metabolism in Pseudomonas lini

Class: Sulfur metabolism. Proteins placed by automatic annotation (unreviewed entries).

Member: gamma-glutamyltransferase (EC 2.3.2.2); glutathione gamma-glutamate hydrolase (EC 3.4.19.13). Genes: SAMN04490191_3170 (A0A0J6GXJ1)
  an N-terminal (5-L-glutamyl)-[peptide] + an alpha-amino acid = 5-L-glutamyl amino acid + an N-terminal L-alpha-aminoacyl-[peptide] [RHEA:23904]
  glutathione + H2O = L-cysteinylglycine + L-glutamate [RHEA:28807]
  an S-substituted glutathione + H2O = an S-substituted L-cysteinylglycine + L-glutamate [RHEA:59468]
Member: glutathione gamma-glutamate hydrolase (EC 3.4.19.13); gamma-glutamyltransferase (EC 2.3.2.2). Genes: SAMN04490191_2049 (A0A1H1U8U7)
  glutathione + H2O = L-cysteinylglycine + L-glutamate [RHEA:28807]
  an S-substituted glutathione + H2O = an S-substituted L-cysteinylglycine + L-glutamate [RHEA:59468]
  an N-terminal (5-L-glutamyl)-[peptide] + an alpha-amino acid = 5-L-glutamyl amino acid + an N-terminal L-alpha-aminoacyl-[peptide] [RHEA:23904]
